Pathway: Nitrotoluene degradation - Caldicellulosiruptor changbaiensis
KEGG pathway ccha00633
Organism: Caldicellulosiruptor changbaiensis (Prokaryotes > Bacteria > other Bacillota > Caldicellulosiruptor)
Genes are placed on KEGG's reference pathway by orthology. The organism may not use every step.
Class: Metabolism > Xenobiotics biodegradation and metabolism

[Reactions]
2,4-Diamino-6-nitrotoluene <=> 2,4-Diamino-6-hydroxylaminotoluene (R08034, EC 1.2.7.1). Catalysed by pyruvate ferredoxin oxidoreductase alpha subunit: porA (ELD05_04330), ELD05_04860; pyruvate ferredoxin oxidoreductase beta subunit: ELD05_04335; pyruvate ferredoxin oxidoreductase delta subunit: ELD05_04325; pyruvate ferredoxin oxidoreductase gamma subunit: ELD05_04320, ELD05_04855; anaerobic carbon-monoxide dehydrogenase iron sulfur subunit: ELD05_10060, ELD05_12165.

[Compounds on the reference map, across all species]
4-Cresol; (S)-Methylmalonate semialdehyde; 2,4-Dinitrotoluene; 2,4-Diaminotoluene; Trinitrotoluene; 4-Hydroxylamino-2,6-dinitrotoluene; 2-Hydroxylamino-4,6-dinitrotoluene; 4-Amino-2,6-dinitrotoluene; 2-Amino-4,6-dinitrotoluene; 2,4-Diamino-6-nitrotoluene; 2,6-Diamino-4-nitrotoluene; 2-Amino-4-nitrotoluene; 2,4-Diamino-6-hydroxylaminotoluene; 2,4,6-Triaminotoluene; 2,4,6-Trihydroxytoluene; 2,4-Dihydroxylamino-6-nitrotoluene; 4-Amino-2-hydroxylamino-6-nitrotoluene; 4,4',6,6'-Tetranitro-2,2'-azoxytoluene; 2,4',6,6'-Tetranitro-2',4-azoxytoluene; 2,2',6,6'-Tetranitro-4,4'-azoxytoluene; 2-Amino-5-hydroxyl-4-hydroxylamino-6-nitrotoluene; 4-Acetamido-2-amino-6-nitrotoluene; 4-Methyl-5-nitrocatechol; 2-Hydroxy-5-methylquinone; 2,4,5-Trihydroxytoluene; cis,cis-2,4-Dihydroxy-5-methyl-6-oxo-2,4-hexadienoate; 4-Amino-2-nitrotoluene

[Related pathways]
Valine, leucine and isoleucine degradation
